EMBL GEMs Streptomyces caatingaensis CMAA 1322: Cofactor and Prosthetic Group Biosynthesis
Organism: Streptomyces caatingaensis CMAA 1322
120 reactions and 119 genes.
The model file names no subsystems; reactions are grouped by the subsystem or pathway that their identifiers have in BiGG, VMH, KEGG or MetaCyc, so a group may be only a fragment of its pathway.

1. 4-amino-4-deoxychorismate synthase (ADCS), EC 2.6.1.85
   Chorismate + L-Glutamine => 4-amino-4-deoxychorismate + L-Glutamate  (cytosol)
   Genes: WP_049718361.1 and WP_049719091.1

2. 4-aminobenzoate synthase (ADCL), EC 4.1.3.38
   4-amino-4-deoxychorismate => 4-Aminobenzoate + H+ + Pyruvate  (cytosol)
   Genes: WP_049718403.1

3. Dihydropteroate synthase (DHPS2), EC 2.5.1.15
   4-Aminobenzoate + 6-hydroxymethyl-dihydropterin pyrophosphate => Dihydropteroate + Diphosphate  (cytosol)
   Genes: WP_049716798.1 or WP_078871208.1

4. Dihydrofolate synthase (DHFS), EC 6.3.2.17
   ATP + Dihydropteroate + L-Glutamate => ADP + 7,8-Dihydrofolate + H+ + Phosphate  (cytosol)
   Genes: WP_049719485.1

5. Dihydrofolate reductase (DHFR), EC 1.5.1.3
   7,8-Dihydrofolate + H+ + NADPH <=> NADP+ + 5,6,7,8-Tetrahydrofolate  (cytosol)
   Genes: WP_049717552.1

6. 1-deoxy-D-xylulose 5-phosphate synthase (DXPS), EC 2.2.1.7
   Glyceraldehyde 3-phosphate + H+ + Pyruvate => CO2 + 1-deoxy-D-xylulose 5-phosphate  (cytosol)
   Genes: WP_049714036.1

7. 1-deoxy-D-xylulose reductoisomerase (DXPRIi), EC 1.1.1.267
   1-deoxy-D-xylulose 5-phosphate + H+ + NADPH => 2-C-methyl-D-erythritol 4-phosphate + NADP+  (cytosol)
   Genes: WP_049717427.1

8. 2-C-methyl-D-erythritol 4-phosphate cytidylyltransferase (MEPCT), EC 2.7.7.60
   2-C-methyl-D-erythritol 4-phosphate + CTP + H+ => 4-(cytidine 5'-diphospho)-2-C-methyl-D-erythritol + Diphosphate  (cytosol)
   Genes: WP_049716452.1

9. 4-(cytidine 5'-diphospho)-2-C-methyl-D-erythritol kinase (CDPMEK), EC 2.7.1.148
   4-(cytidine 5'-diphospho)-2-C-methyl-D-erythritol + ATP => 2-phospho-4-(cytidine 5'-diphospho)-2-C-methyl-D-erythritol + ADP + H+  (cytosol)
   Genes: WP_049713980.1

10. 2-C-methyl-D-erythritol 2,4-cyclodiphosphate synthase (MECDPS), EC 4.6.1.12
   2-phospho-4-(cytidine 5'-diphospho)-2-C-methyl-D-erythritol => 2-C-methyl-D-erythritol 2,4-cyclodiphosphate + CMP  (cytosol)
   Genes: WP_049716453.1

11. 2C-methyl-D-erythritol 2,4 cyclodiphosphate dehydratase (MECDPDH2)
   2-C-methyl-D-erythritol 2,4-cyclodiphosphate + NADH => 1-hydroxy-2-methyl-2-(E)-butenyl 4-diphosphate + H2O + NAD+  (cytosol)
   Genes: WP_049717429.1

12. 1-hydroxy-2-methyl-2-(E)-butenyl 4-diphosphate reductase (dmpp) (DMPPS), EC 1.17.1.2
   H+ + 1-hydroxy-2-methyl-2-(E)-butenyl 4-diphosphate + NADH => Dimethylallyl diphosphate + H2O + NAD+  (cytosol)
   Genes: WP_049715383.1 or WP_049717037.1

13. Dimethylallyltranstransferase (DMATT), EC 2.5.1.1
   Dimethylallyl diphosphate + Isopentenyl diphosphate => Geranyl diphosphate + Diphosphate  (cytosol)
   Genes: WP_049714731.1 or WP_078870920.1

14. Geranyltranstransferase (GRTT), EC 2.5.1.10
   Geranyl diphosphate + Isopentenyl diphosphate => Farnesyl diphosphate + Diphosphate  (cytosol)
   Genes: WP_049714731.1 or WP_049716715.1 or WP_078870919.1

15. Octaprenyl pyrophosphate synthase (OCTDPS), EC 2.5.1.90
   Farnesyl diphosphate + 5 Isopentenyl diphosphate => All-trans-Octaprenyl diphosphate + 5 Diphosphate  (cytosol)
   Genes: WP_049718596.1

16. 1,4-dihydroxy-2-naphthoate octaprenyltransferase (DHNAOT4), EC 2.5.1.74
   1,4-Dihydroxy-2-naphthoate + H+ + All-trans-Octaprenyl diphosphate => 2-Demethylmenaquinol 8 + CO2 + Diphosphate  (cytosol)
   Genes: WP_049718565.1 and WP_049718566.1

17. S-adenosylmethione:2-demthylmenaquinole methyltransferase (menaquinone 8) (AMMQLT8), EC 2.1.1.163
   2-Demethylmenaquinol 8 + S-Adenosyl-L-methionine => S-Adenosyl-L-homocysteine + H+ + Menaquinol 8  (cytosol)
   Genes: WP_049715384.1 or WP_049719424.1

18. Isopentenyl-diphosphate D-isomerase (IPDDI), EC 5.3.3.2
   Isopentenyl diphosphate <=> Dimethylallyl diphosphate  (cytosol)
   Genes: WP_049714381.1 or WP_078871508.1

19. 1-hydroxy-2-methyl-2-(E)-butenyl 4-diphosphate reductase (ipdp) (IPDPS), EC 1.17.1.2
   H+ + 1-hydroxy-2-methyl-2-(E)-butenyl 4-diphosphate + NADH => H2O + Isopentenyl diphosphate + NAD+  (cytosol)
   Genes: WP_049715383.1 or WP_049717037.1

20. Pyridoxine 5'-phosphate synthase (PDX5PS)
   1-deoxy-D-xylulose 5-phosphate + NAD+ + O-Phospho-4-hydroxy-L-threonine => CO2 + H+ + 2 H2O + NADH + Pyridoxine 5'-phosphate + Phosphate  (cytosol)

21. Pyridoxine 5'-phosphate oxidase (PDX5POi), EC 1.4.3.5
   O2 + Pyridoxine 5'-phosphate => Hydrogen peroxide + Pyridoxal 5'-phosphate  (cytosol)
   Genes: WP_049714289.1 or WP_049716993.1

22. Alanine transaminase (ALATA_L2)
   L-Alanine + Pyridoxal 5'-phosphate => Pyridoxamine 5'-phosphate + Pyruvate  (cytosol)

23. Hypothetical enyme (HYPOE), EC 3.1.3.74
   H2O + Pyridoxamine 5'-phosphate => Phosphate + Pyridoxamine  (cytosol)
   Genes: WP_049719348.1

24. Pyridoxamine 5'-phosphate oxidase (PYAM5PO), EC 1.4.3.5
   H2O + O2 + Pyridoxamine 5'-phosphate => Hydrogen peroxide + Ammonium + Pyridoxal 5'-phosphate  (cytosol)
   Genes: WP_049714289.1 or WP_049716993.1

25. Pyridoxal 5-phosphate phosphatase (PYDXPP), EC 3.1.3.74
   H2O + Pyridoxal 5'-phosphate => Phosphate + Pyridoxal  (cytosol)
   Genes: WP_049719001.1 or WP_049719019.1 or WP_049719348.1

26. Pyridoxal kinase (PYDXK), EC 2.7.1.35
   ATP + Pyridoxal => ADP + H+ + Pyridoxal 5'-phosphate  (cytosol)

27. Pyridoxine 5-phosphate phosphatase (PDXPP), EC 3.1.3.74
   H2O + Pyridoxine 5'-phosphate => Phosphate + Pyridoxine  (cytosol)
   Genes: WP_049719019.1 or WP_049719348.1

28. Thiazole phosphate synthesis (THZPSN)
   ATP + L-Cysteine + 1-deoxy-D-xylulose 5-phosphate + L-Tyrosine => 4-Methyl-5-(2-phosphoethyl)-thiazole + L-Alanine + AMP + CO2 + H+ + H2O + Diphosphate + 4-Hydroxy-benzyl alcohol  (cytosol)
   Genes: WP_078871124.1

29. Thiamine-phosphate diphosphorylase (TMPPP), EC 2.5.1.3
   2-Methyl-4-amino-5-hydroxymethylpyrimidine diphosphate + 4-Methyl-5-(2-phosphoethyl)-thiazole + H+ => Diphosphate + Thiamin monophosphate  (cytosol)
   Genes: WP_049715477.1 or WP_049717370.1

30. Thiamine-phosphate kinase (TMPK), EC 2.7.4.16
   ATP + Thiamin monophosphate => ADP + Thiamine diphosphate  (cytosol)
   Genes: WP_049715185.1 or WP_049717369.1

31. Gamma-glutamylcysteine synthetase (GLUCYS), EC 6.3.2.2
   ATP + L-Cysteine + L-Glutamate => ADP + Gamma-L-Glutamyl-L-cysteine + H+ + Phosphate  (cytosol)
   Genes: WP_049714507.1

32. Glutathione synthetase (GTHS), EC 6.3.2.3
   ATP + Gamma-L-Glutamyl-L-cysteine + Glycine => ADP + Reduced glutathione + H+ + Phosphate  (cytosol)

33. Glutathione oxidoreductase (GTHOr), EC 1.8.1.7
   Oxidized glutathione + H+ + NADPH <=> 2 Reduced glutathione + NADP+  (cytosol)

34. Glutamyl-tRNA synthetase (GLUTRS), EC 6.1.1.24
   ATP + L-Glutamate + TRNA (Glu) => AMP + L-Glutamyl-tRNA(Glu) + Diphosphate  (cytosol)

35. Glutamyl-tRNA reductase (GLUTRR), EC 1.2.1.70
   L-Glutamyl-tRNA(Glu) + H+ + NADPH => L-Glutamate 1-semialdehyde + NADP+ + TRNA (Glu)  (cytosol)
   Genes: WP_049718543.1

36. Glutamate-1-semialdehyde aminotransferase (G1SAT), EC 5.4.3.8
   L-Glutamate 1-semialdehyde <=> 5-Amino-4-oxopentanoate  (cytosol)
   Genes: WP_049718555.1

37. Porphobilinogen synthase (PPBNGS), EC 4.2.1.24
   2 5-Amino-4-oxopentanoate => H+ + 2 H2O + Porphobilinogen  (cytosol)
   Genes: WP_049718546.1

38. Hydroxymethylbilane synthase (HMBS), EC 4.3.1.8
   H2O + 4 Porphobilinogen => Hydroxymethylbilane + 4 Ammonium  (cytosol)
   Genes: WP_049715651.1 or WP_049718544.1

39. Uroporphyrinogen-III synthase (UPP3S), EC 4.2.1.75
   Hydroxymethylbilane => H2O + Uroporphyrinogen III  (cytosol)
   Genes: WP_049718545.1

40. Uroporphyrinogen methyltransferase (UPP3MT), EC 2.1.1.107
   2 S-Adenosyl-L-methionine + Uroporphyrinogen III => 2 S-Adenosyl-L-homocysteine + Dihydrosirohydrochlorin + H+  (cytosol)
   Genes: WP_049718359.1

41. Sirohydrochlorin dehydrogenase (NAD) (SHCHD2), EC 1.3.1.76
   Dihydrosirohydrochlorin + NAD+ => H+ + NADH + Sirohydrochlorin  (cytosol)
   Genes: WP_049718359.1

42. Sirohydrochlorin ferrochelatase (SHCHF), EC 4.99.1.4
   Fe2+ + Sirohydrochlorin => 3 H+ + Siroheme  (cytosol)
   Genes: WP_049718359.1

43. SHCHD3
   Dihydrosirohydrochlorin + NAD+ => H+ + NADH + Sirohydrochlorin 2  (cytosol)
   Genes: WP_049718359.1

44. Uroporphyrinogen decarboxylase (uroporphyrinogen III) (UPPDC1), EC 4.1.1.37
   4 H+ + Uroporphyrinogen III => 4 CO2 + Coproporphyrinogen III  (cytosol)
   Genes: WP_049714044.1

45. Coproporphyrinogen oxidase (O2 required) (CPPPGO), EC 1.3.3.3
   Coproporphyrinogen III + 2 H+ + O2 => 2 CO2 + 2 H2O + Protoporphyrinogen IX  (cytosol)
   Genes: WP_049715790.1

46. Protoporphyrinogen oxidase (aerobic) (PPPGO), EC 1.3.3.4
   1.5 O2 + Protoporphyrinogen IX => 3 H2O + Protoporphyrin  (cytosol)
   Genes: WP_049714049.1 or WP_049716988.1

47. Ferrochelatase (FCLT), EC 4.99.1.1
   Fe2+ + Protoporphyrin => 2 H+ + Protoheme  (cytosol)
   Genes: WP_049717121.1

48. Oxygen Independent coproporphyrinogen-III oxidase (CPPPGO2), EC 1.3.99.22
   2 S-Adenosyl-L-methionine + Coproporphyrinogen III => 2 CO2 + 2 5'-Deoxyadenosine + 2 L-Methionine + Protoporphyrinogen IX  (cytosol)
   Genes: WP_078871033.1

49. 5'-deoxyadenosine nuclosidase (5DOAN)
   5'-Deoxyadenosine + H2O => 5'-deoxyribose + Adenine  (cytosol)

50. O-Phospho-4-hydroxy-L-threonine:2-oxoglutarate aminotransferase (OHPBAT), EC 2.6.1.52
   L-Glutamate + 2-Oxo-3-hydroxy-4-phosphobutanoate <=> 2-Oxoglutarate + O-Phospho-4-hydroxy-L-threonine  (cytosol)
   Genes: WP_049716535.1

51. 4-Hydroxy-L-threonine synthase (4HTHRS), EC 4.2.3.1
   H2O + O-Phospho-4-hydroxy-L-threonine => 4-Hydroxy-L-threonine + Phosphate  (cytosol)
   Genes: WP_049716105.1 or WP_049718105.1

52. 4-Hydroxy-L-threonine kinase (4HTHRK), EC 2.7.1
   4-Hydroxy-L-threonine + ATP => ADP + H+ + O-Phospho-4-hydroxy-L-threonine  (cytosol)

53. 4-amino-2-methyl-5-phosphomethylpyrimidine synthetase (AMPMS)
   5-amino-1-(5-phospho-D-ribosyl)imidazole + H2O => 4-Amino-2-methyl-5-phosphomethylpyrimidine + 2 Formate + 4 H+  (cytosol)
   Genes: WP_049719028.1

54. Phosphomethylpyrimidine kinase (PMPK), EC 2.7.4.7
   4-Amino-2-methyl-5-phosphomethylpyrimidine + ATP => 2-Methyl-4-amino-5-hydroxymethylpyrimidine diphosphate + ADP  (cytosol)
   Genes: WP_049717370.1

55. 4-amino-2-methyl-5-phosphomethylpyrimidine synthetase (AMPMS2)
   5-amino-1-(5-phospho-D-ribosyl)imidazole + H2O + NAD+ => 4-Amino-2-methyl-5-phosphomethylpyrimidine + 2 Formate + 3 H+ + NADH  (cytosol)
   Genes: WP_049719028.1

56. Aspartate 1-decarboxylase (ASP1DC), EC 4.1.1.15
   L-Aspartate + H+ => Beta-Alanine + CO2  (cytosol)
   Genes: WP_049714453.1 or WP_078871049.1

57. Pantothenate synthase (PANTS), EC 6.3.2.1
   Beta-Alanine + ATP + (R)-Pantoate => AMP + H+ + (R)-Pantothenate + Diphosphate  (cytosol)
   Genes: WP_049716316.1

58. Pantothenate kinase (PNTK), EC 2.7.1.33
   ATP + (R)-Pantothenate => D-4'-Phosphopantothenate + ADP + H+  (cytosol)
   Genes: WP_049716313.1 or WP_049716640.1 or WP_049718698.1

59. Phosphopantothenate-cysteine ligase (PPNCL2), EC 6.3.2.5
   D-4'-Phosphopantothenate + CTP + L-Cysteine => N-((R)-4-Phosphopantothenoyl)-L-cysteine + CMP + H+ + Diphosphate  (cytosol)
   Genes: WP_049715568.1 or WP_049718422.1 or WP_078870894.1

60. Phosphopantothenoylcysteine decarboxylase (PPCDC), EC 4.1.1.36
   N-((R)-4-Phosphopantothenoyl)-L-cysteine + H+ => CO2 + Pantetheine 4'-phosphate  (cytosol)
   Genes: WP_049715568.1 or WP_049718422.1 or WP_078870894.1

61. Pantetheine-phosphate adenylyltransferase (PTPATi), EC 2.7.7.3
   ATP + H+ + Pantetheine 4'-phosphate => Dephospho-CoA + Diphosphate  (cytosol)
   Genes: WP_078871359.1

62. Dephospho-CoA kinase (DPCOAK), EC 2.7.1.24
   ATP + Dephospho-CoA => ADP + CoA + H+  (cytosol)
   Genes: WP_049715381.1

63. L-aspartate oxidase (ASPO5), EC 1.5.99
   L-Aspartate + Fumarate => H+ + Iminoaspartate + Succinate  (cytosol)
   Genes: WP_049716315.1

64. Quinolinate synthase (QULNS), EC 2.5.1.72
   Dihydroxyacetone phosphate + Iminoaspartate => 2 H2O + Phosphate + Quinolinate  (cytosol)
   Genes: WP_049715518.1

65. Nicotinate-nucleotide diphosphorylase (carboxylating) (NNDPR), EC 2.4.2.19
   2 H+ + 5-Phospho-alpha-D-ribose 1-diphosphate + Quinolinate => CO2 + Nicotinate D-ribonucleotide + Diphosphate  (cytosol)
   Genes: WP_049716314.1

66. Biotin synthase (BTS3r), EC 2.8.1.6
   Dethiobiotin + 2 Sulfur <=> Biotin + Hydrogen sulfide  (cytosol)
   Genes: WP_049714620.1

67. Cobinamide adenyltransferase (CBIAT), EC 2.5.1.17
   ATP + Cobinamide + H+ <=> Adenosyl cobinamide + Inorganic triphosphate  (cytosol)
   Genes: WP_049715314.1

68. Cob(I)alamin adenosyltransferase (CBLAT), EC 2.5.1.17
   ATP + Cob(I)alamin + H+ <=> Adenosylcobalamin + Inorganic triphosphate  (cytosol)
   Genes: WP_049715314.1

69. Cobinamide adenyltransferase (CBIAT_DELETE)
   ATP + Cobinamide + H2O => Adenosyl cobinamide + Phosphate + Diphosphate  (cytosol)

70. Cob(I)alamin adenosyltransferase (CBLAT_DELETE), EC 2.5.1.17
   ATP + Cob(I)alamin + H2O => Adenosylcobalamin + Phosphate + Diphosphate  (cytosol)

71. 3,4-Dihydroxy-2-butanone-4-phosphate synthase (DB4PS), EC 4.1.99.12
   D-Ribulose 5-phosphate => 3,4-dihydroxy-2-butanone 4-phosphate + Formate + H+  (cytosol)

72. Riboflavin synthase (RBFSa), EC 2.5.1.78
   4-(1-D-Ribitylamino)-5-aminouracil + 3,4-dihydroxy-2-butanone 4-phosphate => 6,7-Dimethyl-8-(1-D-ribityl)lumazine + 2 H2O + Phosphate  (cytosol)
   Genes: WP_049718443.1 and WP_049718446.1

73. Riboflavin synthase (RBFSb), EC 2.5.1.9
   2 6,7-Dimethyl-8-(1-D-ribityl)lumazine => 4-(1-D-Ribitylamino)-5-aminouracil + Riboflavin  (cytosol)
   Genes: WP_049718443.1 and WP_049718446.1

74. Riboflavin kinase (RBFK), EC 2.7.1.26
   ATP + Riboflavin => ADP + FMN + H+  (cytosol)
   Genes: WP_049718251.1 or WP_078871368.1

75. FMN adenylyltransferase (FMNAT), EC 2.7.7.2
   ATP + FMN + H+ => FAD + Diphosphate  (cytosol)
   Genes: WP_078871368.1

76. FMN reductase (FMNRx), EC 1.5.1.42
   FMN + H+ + NADH => Reduced FMN + NAD+  (cytosol)
   Genes: WP_049715955.1 or WP_049719004.1

77. FMN reductase (FMNRx2), EC 1.5.1.39
   FMN + H+ + NADPH => Reduced FMN + NADP+  (cytosol)
   Genes: WP_049719004.1

78. Erythrose 4-phosphate dehydrogenase (E4PD), EC 1.2.1.72
   D-Erythrose 4-phosphate + H2O + NAD+ <=> 4-Phospho-D-erythronate + 2 H+ + NADH  (cytosol)
   Genes: WP_049717694.1

79. Erythronate 4-phosphate (4per) dehydrogenase (PERD), EC 1.1.1.290
   4-Phospho-D-erythronate + NAD+ <=> H+ + NADH + 2-Oxo-3-hydroxy-4-phosphobutanoate  (cytosol)

80. FAD reductase (FADRx), EC 1.5.1.45
   FAD + H+ + NADH => FADH2 + NAD+  (cytosol)
   Genes: WP_078871225.1

81. Glutathione hydralase (periplasmic) (GTHRDHpp), EC 3.4.19, 3.4.19.13
   Reduced glutathione + H2O => Cys-Gly + L-Glutamate  (periplasm)
   Genes: WP_049714248.1

82. GTP cyclohydrolase I (GTPCI), EC 3.5.4.16
   GTP + H2O => 2-Amino-4-hydroxy-6-(erythro-1,2,3-trihydroxypropyl)dihydropteridine triphosphate + Formate + H+  (cytosol)
   Genes: WP_049716334.1

83. Dihydroneopterin triphosphate pyrophosphatase (DNTPPA), EC 3.6.1.67
   2-Amino-4-hydroxy-6-(erythro-1,2,3-trihydroxypropyl)dihydropteridine triphosphate + H2O => Dihydroneopterin monophosphate + H+ + Diphosphate  (cytosol)
   Genes: WP_049716442.1 or WP_049718746.1 or WP_078870884.1

84. Dihydroneopterin monophosphate dephosphorylase (DNMPPA), EC 3.6.1.-
   Dihydroneopterin monophosphate + H2O => Dihydroneopterin + Phosphate  (cytosol)
   Genes: WP_049718746.1 or WP_049718955.1

85. Dihydroneopterin aldolase reversible (DHNPA2r), EC 4.1.2.25
   Dihydroneopterin <=> 6-hydroxymethyl dihydropterin + Glycolaldehyde  (cytosol)
   Genes: WP_078871207.1

86. 6-hydroxymethyl-dihydropterin pyrophosphokinase (HPPK2), EC 2.7.6.3
   6-hydroxymethyl dihydropterin + ATP => 6-hydroxymethyl-dihydropterin pyrophosphate + AMP + H+  (cytosol)
   Genes: WP_049716328.1

87. GTP cyclohydrolase II (25drapp) (GTPCII2), EC 3.5.4.25
   GTP + 3 H2O => 2,5-Diamino-6-(ribosylamino)-4-(3H)-pyrimidinone 5'-phosphate + Formate + 2 H+ + Diphosphate  (cytosol)

88. Diaminohydroxyphosphoribosylaminopryrimidine deaminase (25drapp) (DHPPDA2), EC 3.5.4.26
   2,5-Diamino-6-(ribosylamino)-4-(3H)-pyrimidinone 5'-phosphate + H+ + H2O => 5-Amino-6-(5'-phosphoribosylamino)uracil + Ammonium  (cytosol)
   Genes: WP_078871535.1

89. 5-amino-6-(5-phosphoribosylamino)uracil reductase (APRAUR), EC 1.1.1.193
   5-Amino-6-(5'-phosphoribosylamino)uracil + H+ + NADPH => 5-Amino-6-(5'-phosphoribitylamino)uracil + NADP+  (cytosol)
   Genes: WP_049714056.1 or WP_078871535.1

90. Pyrimidine phosphatase (PMDPHT), EC 3.1.3.-
   5-Amino-6-(5'-phosphoribitylamino)uracil + H2O => 4-(1-D-Ribitylamino)-5-aminouracil + Phosphate  (cytosol)

91. GTP diphosphokinase (GTPDPK), EC 2.7.6.5
   ATP + GTP => AMP + Guanosine 3'-diphosphate 5'-triphosphate + H+  (cytosol)
   Genes: WP_049718390.1

92. Guanosine 3'-diphosphate 5'-triphosphate 3'-diphosphatase (GDPTPDP), EC 3.1.7.2
   Guanosine 3'-diphosphate 5'-triphosphate + H2O => GTP + Diphosphate  (cytosol)
   Genes: WP_049713906.1

93. Guanosine-5'-triphosphate,3'-diphosphate diphosphatase (GTPDPDP), EC 3.6.1.40
   Guanosine 3'-diphosphate 5'-triphosphate + H2O => H+ + Phosphate + Guanosine 3',5'-bis(diphosphate)  (cytosol)

94. Guanosine-3',5'-bis(diphosphate) 3'-diphosphatase (PPGPPDP), EC 3.1.7.2
   H2O + Guanosine 3',5'-bis(diphosphate) => GDP + Diphosphate  (cytosol)
   Genes: WP_049713906.1

95. Hydroxymethylpyrimidine kinase (ATP) (HMPK1), EC 2.7.1.49
   4-Amino-5-hydroxymethyl-2-methylpyrimidine + ATP => 4-Amino-2-methyl-5-phosphomethylpyrimidine + ADP + H+  (cytosol)
   Genes: WP_049717370.1

96. Isochorismate synthase (ICHORS), EC 5.4.4.2
   Chorismate <=> Isochorismate  (cytosol)
   Genes: WP_049714968.1

97. Isochorismatase (ICHORT), EC 3.3.2.1
   H2O + Isochorismate => 2,3-Dihydro-2,3-dihydroxybenzoate + Pyruvate  (cytosol)
   Genes: WP_049714286.1 or WP_049714314.1 or WP_049717593.1

98. 2,3-dihydro-2,3-dihydroxybenzoate dehydrogenase (DHBD), EC 1.3.1.28
   2,3-Dihydro-2,3-dihydroxybenzoate + NAD+ <=> 2,3-Dihydroxybenzoate + H+ + NADH  (cytosol)
   Genes: WP_049714312.1 or WP_049717301.1

99. 2,3-dihydroxybenzoate adenylate synthase (DHBS), EC 2.7.7.58
   2,3-Dihydroxybenzoate + ATP + H+ => (2,3-Dihydroxybenzoyl)adenylate + Diphosphate  (cytosol)
   Genes: WP_049714313.1 or WP_049718336.1 or WP_078871484.1

100. Enterochelin synthase (ENTCS)
   3 (2,3-Dihydroxybenzoyl)adenylate + 3 L-seryl-AMP => 6 AMP + Enterochelin + 9 H+  (cytosol)
   Genes: WP_049719367.1 or WP_049719414.1

101. 2,3-dihydroxybenzoate adenylate synthase (DHBSr), EC 2.7.7.58
   2,3-Dihydroxybenzoate + ATP => (2,3-Dihydroxybenzoyl)adenylate + Diphosphate  (cytosol)
   Genes: WP_078871484.1

102. Lipoyl(octanoyl) transferase (LIPOCT)
   H+ + Octanoyl-ACP (n-C8:0ACP) => Acyl carrier protein + Octanoate (protein bound)  (cytosol)
   Genes: WP_049715541.1

103. Lipoate synthase (LIPOS)
   [4Fe-4S] iron-sulfur cluster + 2 S-Adenosyl-L-methionine + H+ + NAD+ + Octanoate (protein bound) => [2Fe-2S] iron-sulfur cluster + 2 5'-Deoxyadenosine + 2 Fe2+ + Lipoate (protein bound) + 2 L-Methionine + NADH  (cytosol)
   Genes: WP_049715542.1

104. Biotin synthase (BTS5)
   [2Fe-2S] iron-sulfur cluster + S-Adenosyl-L-methionine + Dethiobiotin => [2Fe-1S] desulfurated iron-sulfur cluster + Biotin + 5'-Deoxyadenosine + H+ + L-Methionine  (cytosol)

105. ISC [2Fe-2S] regeneration (I2FE2SR)
   [2Fe-1S] desulfurated iron-sulfur cluster + IscS with bound sulfur + IscU scaffold protein => 4 H+ + IscS sulfur acceptor protein + IscU with bound [2Fe-2S] cluster  (cytosol)
   Genes: WP_049715344.1 and WP_049715514.1

106. ISC Cysteine desulfuration (ICYSDS)
   L-Cysteine + IscS sulfur acceptor protein => L-Alanine + IscS with bound sulfur  (cytosol)
   Genes: WP_049715514.1 or WP_049717294.1

107. ISC [2Fe-2S] Synthesis II (I2FE2SS2)
   FADH2 + 2 Fe2+ + 2 IscS with bound sulfur + IscU with bound [2Fe-2S] cluster => FAD + 6 H+ + 2 IscS sulfur acceptor protein + IscU with two bound [2Fe-2S] clusters  (cytosol)

108. ISC [4Fe-4S] Reduction (I4FE4SR)
   FADH2 + 2 H+ + IscU with two bound [2Fe-2S] clusters => FAD + IscU with bound [4Fe-4S] cluster  (cytosol)
   Genes: WP_049715344.1

109. ISC [4Fe-4S] Transfer (I4FE4ST)
   4 H+ + IscU with bound [4Fe-4S] cluster => [4Fe-4S] iron-sulfur cluster + IscU scaffold protein  (cytosol)
   Genes: WP_049715344.1 and WP_049715853.1

110. ISC [2Fe-2S] Transfer (I2FE2ST)
   4 H+ + IscU with bound [2Fe-2S] cluster => [2Fe-2S] iron-sulfur cluster + IscU scaffold protein  (cytosol)
   Genes: WP_049715344.1 and WP_049715853.1

111. 3-methyl-2-oxobutanoate hydroxymethyltransferase (MOHMT), EC 2.1.2.11
   3-Methyl-2-oxobutanoate + H2O + 5,10-Methylenetetrahydrofolate => 2-Dehydropantoate + 5,6,7,8-Tetrahydrofolate  (cytosol)
   Genes: WP_049715603.1

112. 2-dehydropantoate 2-reductase (DPR), EC 1.1.1.169
   2-Dehydropantoate + H+ + NADPH => NADP+ + (R)-Pantoate  (cytosol)
   Genes: WP_049717321.1

113. NAD diphosphatase (NADDP), EC 3.6.1.9
   H2O + NAD+ => AMP + 2 H+ + NMN  (cytosol)
   Genes: WP_049716220.1 or WP_049716841.1 or WP_078871350.1

114. NMN nucleosidase (NMNN), EC 3.2.2.14
   H2O + NMN => H+ + Nicotinamide + Alpha-D-Ribose 5-phosphate  (cytosol)

115. Nicotinamidase (NNAM), EC 3.5.1.19
   H2O + Nicotinamide => Nicotinate + Ammonium  (cytosol)
   Genes: WP_049717593.1 or WP_049719312.1

116. NAD kinase (NADK), EC 2.7.1.23
   ATP + NAD+ => ADP + H+ + NADP+  (cytosol)
   Genes: WP_049718160.1

117. NAD synthase (nh3) (NADS1), EC 6.3.1.5
   ATP + Deamino-NAD+ + Ammonium => AMP + H+ + NAD+ + Diphosphate  (cytosol)
   Genes: WP_049715189.1 or WP_049715599.1

118. Octanoate non-lipoylated apo domain ligase (OCTNLL)
   ATP + H+ + Octanoate (n-C8:0) => AMP + Octanoate (protein bound) + Diphosphate  (cytosol)
   Genes: WP_049714253.1

119. Ribosylnicotinamide kinase (RNMK), EC 2.7.1.22
   ATP + N Ribosylnicotinamide C11H15N2O5 => ADP + H+ + NMN  (cytosol)
   Genes: WP_049717748.1

120. (L-seryl)adenylate synthase (SERASr)
   ATP + H+ + L-Serine <=> Diphosphate + L-seryl-AMP  (cytosol)
   Genes: WP_078871406.1